Path2Models BMID000000141432: Lipoic acid metabolism
Organism: Cyanidioschyzon merolae strain 10D
6 reactions and 5 genes.
The model assigns no subsystems; reactions are grouped by the KEGG pathway of their KEGG reaction, so a group may be only a fragment of its pathway. Arrows are two-way because the pipeline did not curate directions.

1. R07771, EC 2.7.7.63
   AMP + a [lipoyl-carrier protein] N6-lipoyl-L-lysine <-> lipoyl-AMP(1-) + apoprotein  (intracellular)
   Genes: CYME_CMQ023C

2. ATP:lipoate adenylyltransferase, EC 2.7.7.63
   H(+) + lipoate + ATP <-> diphosphate(3-) + lipoyl-AMP(1-)  (intracellular)
   Genes: CYME_CMQ023C

3. lipoyl-[acp]:protein N6-lipoyltransferase, EC 2.3.1.181
   holo-[acyl-carrier protein] + a [lipoyl-carrier protein] N6-lipoyl-L-lysine <-> Lipoyl-[acp] + apoprotein  (intracellular)
   Genes: CYME_CML014C or CYME_CMR277C

4. octanoyl-[acp]:sulfur sulfurtransferase, EC 2.8.1.8
   2 5'-deoxyadenosine + 2 L-methionine zwitterion + Lipoyl-[acp] <-> 2 S-adenosyl-L-methionine + 2 a sulfur acceptor + octanoyl-[acyl-carrier protein]  (intracellular)
   Genes: CYME_CML179C or CYME_CMQ441C

5. protein N6-(octanoyl)lysine:sulfur sulfurtransferase, EC 2.8.1.8
   2 5'-deoxyadenosine + 2 L-methionine zwitterion + a [lipoyl-carrier protein] N6-lipoyl-L-lysine <-> 2 S-adenosyl-L-methionine + Protein N6-(octanoyl)lysine + 2 a sulfur acceptor  (intracellular)
   Genes: CYME_CML179C or CYME_CMQ441C

6. octanoyl-[acp]:protein N6-octanoyltransferase, EC 2.3.1.181
   apoprotein + octanoyl-[acyl-carrier protein] <-> Protein N6-(octanoyl)lysine + holo-[acyl-carrier protein]  (intracellular)
   Genes: CYME_CML014C or CYME_CMR277C